Organism: Alkalibacterium subtropicum. Proteins placed by automatic annotation (unreviewed entries).

Sub-pathway: L-seryl-tRNA(Sec) from L-serine and tRNA(Sec)
Step 1 of 1: serine--tRNA ligase (EC 6.1.1.11). Genes: serS (SAMN04488102_1258, A0A1I1LM01)
  tRNA(Sec) + L-serine + ATP = L-seryl-tRNA(Sec) + AMP + diphosphate + H(+) [RHEA:42580]
  tRNA(Ser) + L-serine + ATP = L-seryl-tRNA(Ser) + AMP + diphosphate + H(+) [RHEA:12292]

Pathway: selenocysteinyl-tRNA(Sec) biosynthesis (aminoacyl-trna biosynthesis) in Alkalibacterium subtropicum.
